Organism: Triatoma infestans. Proteins placed by automatic annotation (unreviewed entries).

Member: deoxyhypusine monooxygenase (EC 1.14.99.29). Genes: A0A023F7K7
  [eIF5A protein]-deoxyhypusine + AH2 + O2 = [eIF5A protein]-hypusine + A + H2O [RHEA:14101]

Pathway: eIF5A hypusination (protein modification) in Triatoma infestans.
